Protein lipoylation via exogenous pathway in Corynebacterium kroppenstedtii DSM 44385

Class: Protein modification. Proteins placed by automatic annotation (unreviewed entries).

Other members. Genes: lplA2 (ckrop_1730, C4LKU6)
